EMBL GEMs Bacillus ndiopicus: 4 hydroxyphenylacetate catabolism
Organism: Bacillus ndiopicus
5 reactions and 2 genes.
The model file names no subsystems; reactions are grouped by the subsystem or pathway that their identifiers have in BiGG, VMH, KEGG or MetaCyc, so a group may be only a fragment of its pathway.

1. 4 hydroxyphenylacetate 3 monooxygenase FADH2 (4HOXPACMOF), EC 1.14.14.9
   FADH2 + O2 + 4-Hydroxyphenylacetate => FAD + H2O + 3-4-Dihydroxyphenylacetate  (cytosol)
   Genes: WP_042477018.1

2. 3 4 dihydroxyphenylacetate 2 3 dioxygenase (DHPDO), EC 1.13.11.15
   O2 + 3-4-Dihydroxyphenylacetate => H+ + 2-Hydroxy-5-carboxymethylmuconate-Semialdehyde  (cytosol)

3. 5 carboxy 2 oxohept 3 enedioate decarboxylation (OPTCCL)
   H+ + 5-Carboxy-2-oxohept-3-enedioate => CO2 + 2-Hydroxyhepta-2-4-dienedioate  (cytosol)
   Genes: WP_042471203.1

4. 2hh24dd hydratase (2HH24DDH)
   H2O + 2-Hydroxyhepta-2-4-dienedioate => 4-Hydroxy-2-ketopimelate  (cytosol)

5. 4h2kpi Lyase (4H2KPILY), EC 4.1.2.52
   4-Hydroxy-2-ketopimelate => Pyruvate + Succinic semialdehyde  (cytosol)

Genes: WP_042477018.1, WP_042471203.1